Organism: Sisymbrium irio
Source: PlantRegMap
Method: promoter motif matches that lie in conserved elements or pass the FunTFBS conservation filter

Targets with a functional binding site (FunTFBS) (87):
676758452, 676727940, 676765052, 676716706, 676723778, 676723378, 676746554, 676764656, 676788254, 676781044, 676750076, 676752892, 676775906, 676726616, 676755594, 676727132, 676739588, 676786602, 676743198, 676758794, 676762920, 676746552, 676719660, 676768802, 676778892,
676788924, 676741222, 676723216, 676731288, 676723284, 676767996, 676737446, 676716594, 676767226, 676734676, 676767994, 676786132, 676750274, 676770560, 676780772, 676715460, 676788146, 676759136, 676733116, 676726176, 676782674, 676768786, 676737696, 676717210, 676794296,
676772708, 676748264, 676781748, 676794960, 676718246, 676766936, 676749840, 676723188, 676746998, 676794526, 676794170, 676710626, 676715492, 676758450, 676728286, 676757294, 676776670, 676709648, 676725512, 676754522, 676745970, 676781948, 676761438, 676774482, 676718078,
676784688, 676751248, 676777822, 676746140, 676719636, 676719094, 676752668, 676764886, 676729208, 676715900, 676737368, 676783800

Targets with a motif in a conserved element (293):
676707812, 676707858, 676707860, 676709682, 676710682, 676710854, 676712556, 676713228, 676713702, 676713724, 676714590, 676715056, 676715222, 676715338, 676716014, 676716708, 676716876, 676717158, 676717238, 676717508, 676717700, 676717910, 676717986, 676717994, 676718000,
676718262, 676718272, 676718628, 676719918, 676720378, 676720408, 676720626, 676721034, 676721232, 676721288, 676721638, 676721664, 676722224, 676722454, 676723056, 676723134, 676723384, 676723710, 676723742, 676724214, 676724514, 676724662, 676724760, 676725054, 676725238,
676725402, 676725898, 676725950, 676726700, 676726814, 676726816, 676727006, 676727288, 676727402, 676727606, 676727984, 676728270, 676728376, 676728544, 676728560, 676729120, 676730062, 676730182, 676730340, 676730952, 676731238, 676731318, 676731382, 676732604, 676733488,
676733510, 676733890, 676734334, 676735886, 676736818, 676737056, 676737362, 676737440, 676737644, 676737646, 676737956, 676738050, 676738164, 676738282, 676738434, 676738800, 676739282, 676739394, 676739544, 676739838, 676740060, 676740272, 676741396, 676741634, 676742132,
676742172, 676742266, 676742296, 676742820, 676743672, 676743674, 676743802, 676744038, 676744074, 676745202, 676745208, 676745232, 676745442, 676745646, 676745954, 676746122, 676746162, 676746742, 676746772, 676747014, 676747024, 676747274, 676747666, 676748580, 676748842,
676749156, 676749164, 676749320, 676749550, 676749648, 676749760, 676749818, 676750042, 676750292, 676750542, 676750620, 676750660, 676750716, 676751058, 676751096, 676751380, 676751528, 676751758, 676752034, 676752316, 676752358, 676752528, 676752710, 676752772, 676753142,
676753302, 676753346, 676753464, 676753594, 676753728, 676754164, 676754402, 676754574, 676754684, 676754720, 676755088, 676755278, 676755404, 676755496, 676755498, 676756152, 676756230, 676756246, 676756412, 676756586, 676756686, 676757032, 676757420, 676757458, 676757696,
676758102, 676758372, 676758376, 676758412, 676758540, 676758744, 676759002, 676759468, 676759748, 676759966, 676760558, 676760586, 676760764, 676760852, 676760922, 676761306, 676761412, 676761430, 676762242, 676762956, 676763254, 676763476, 676763574, 676764264, 676764308,
676764542, 676764910, 676764948, 676764958, 676765048, 676765398, 676765402, 676765452, 676765732, 676766360, 676766444, 676766448, 676766452, 676766466, 676767568, 676769098, 676770230, 676770586, 676771500, 676771564, 676772238, 676772306, 676772640, 676773540, 676774294,
676774414, 676774774, 676774824, 676774826, 676775284, 676775710, 676775722, 676776132, 676776732, 676777144, 676777148, 676777444, 676777924, 676778886, 676778966, 676779068, 676779314, 676779412, 676779506, 676779542, 676779900, 676780002, 676780038, 676780198, 676781336,
676781728, 676782020, 676782460, 676782480, 676782664, 676783718, 676784372, 676784472, 676784474, 676784522, 676784650, 676785180, 676785316, 676785528, 676786356, 676786612, 676786656, 676787780, 676787854, 676788008, 676788098, 676788558, 676788858, 676788862, 676789050,
676789230, 676789384, 676789454, 676789596, 676789708, 676789720, 676789860, 676789946, 676789996, 676790046, 676790156, 676791226, 676791614, 676792506, 676792574, 676793756, 676794474, 676794568

Regulon: 676752948 targets
